# Pentose phosphate pathway - Halomonas elongata
KEGG pathway hel00030
Organism: Halomonas elongata (Prokaryotes > Bacteria > other Gammaproteobacteria > Halomonas)
Projected from a reference pathway through KEGG orthologs, so not all of it need apply to this organism.
Class: Metabolism > Carbohydrate metabolism

The pentose phosphate pathway is a process of glucose turnover that produces NADPH as reducing equivalents and pentoses as essential parts of nucleotides. There are two different phases in the pathway. One is irreversible oxidative phase in which glucose-6P is converted to ribulose-5P by oxidative decarboxylation, and NADPH is generated. The other is reversible non-oxidative phase in which phosphorylated sugars are interconverted to generate xylulose-5P, ribulose-5P, and ribose-5P. Phosphoribosyl pyrophosphate (PRPP) formed from ribose-5P is an activated compound used in the biosynthesis of histidine and purine/pyrimidine nucleotides. This pathway map also shows the Entner-Doudoroff pathway where 6-P-gluconate is dehydrated and then cleaved into pyruvate and glyceraldehyde-3P.

## Pentose phosphate pathway, non-oxidative phase, fructose-6P => ribose-5P (module M00007, complete in this genome)
1) D-Fructose 6-phosphate + D-Glyceraldehyde 3-phosphate <=> D-Erythrose 4-phosphate + D-Xylulose 5-phosphate (R01067, EC 2.2.1.1). Catalysed by transketolase: tktA1 (HELO_3966), HELO_3973, HELO_3974, tktA2 (HELO_1184), tktA3 (HELO_1196).
2) D-Erythrose 4-phosphate + D-Fructose 6-phosphate <=> Sedoheptulose 7-phosphate + D-Glyceraldehyde 3-phosphate. Sedoheptulose 7-phosphate + D-Glyceraldehyde 3-phosphate <=> D-Erythrose 4-phosphate + D-Fructose 6-phosphate (R08575, EC 2.2.1.2). Catalysed by transaldolase: talA2 (HELO_3967), talA5 (HELO_2124), talA3 (HELO_3498), talA4 (HELO_2492), talA1 (HELO_1185).
3) Sedoheptulose 7-phosphate + D-Glyceraldehyde 3-phosphate <=> D-Ribose 5-phosphate + D-Xylulose 5-phosphate (R01641, EC 2.2.1.1). Catalysed by transketolase: tktA1, HELO_3973, HELO_3974, tktA2, tktA3.
4) D-Xylulose 5-phosphate <=> D-Ribulose 5-phosphate. D-Ribulose 5-phosphate <=> D-Xylulose 5-phosphate (R01529, EC 5.1.3.1). Catalysed by ribulose-phosphate 3-epimerase: rpe (HELO_3380).
5) D-Ribulose 5-phosphate <=> D-Ribose 5-phosphate. D-Ribose 5-phosphate <=> D-Ribulose 5-phosphate (R01056, EC 5.3.1.6). Catalysed by ribose 5-phosphate isomerase A: rpiA (HELO_1020); ribose 5-phosphate isomerase B: rpiB (HELO_1188).

## Entner-Doudoroff pathway, glucose-6P => glyceraldehyde-3P + pyruvate (module M00008, complete in this genome)
1) beta-D-Glucose 6-phosphate => D-Glucono-1,5-lactone 6-phosphate. beta-D-Glucose 6-phosphate + NADP+ <=> D-Glucono-1,5-lactone 6-phosphate + NADPH + H+ (R02736, EC 1.1.1.363, 1.1.1.49). Catalysed by glucose-6-phosphate 1-dehydrogenase: zwf (HELO_3637).
2) D-Glucono-1,5-lactone 6-phosphate => 6-Phospho-D-gluconate. D-Glucono-1,5-lactone 6-phosphate + H2O <=> 6-Phospho-D-gluconate (R02035, EC 3.1.1.31). Catalysed by 6-phosphogluconolactonase: pgl (HELO_3636).
3) 6-Phospho-D-gluconate => 2-Dehydro-3-deoxy-6-phospho-D-gluconate. 6-Phospho-D-gluconate <=> 2-Dehydro-3-deoxy-6-phospho-D-gluconate + H2O (R02036, EC 4.2.1.12). Catalysed by phosphogluconate dehydratase: edd (HELO_3628).
4) 2-Dehydro-3-deoxy-6-phospho-D-gluconate <=> D-Glyceraldehyde 3-phosphate + Pyruvate (R05605, EC 4.1.2.14). Catalysed by 2-dehydro-3-deoxyphosphogluconate aldolase / (4S)-4-hydroxy-2-oxoglutarate aldolase: eda (HELO_3635).

## Pentose phosphate pathway (Pentose phosphate cycle) (module M00004, partly present)
1) beta-D-Glucose 6-phosphate => D-Glucono-1,5-lactone 6-phosphate. Reaction R02736 (zwf), as in step 1 of module M00008. Alternatively: beta-D-Glucose 6-phosphate + NAD+ <=> D-Glucono-1,5-lactone 6-phosphate + NADH + H+ (R10907, EC 1.1.1.363). Catalysed by glucose-6-phosphate 1-dehydrogenase: zwf.
2) D-Glucono-1,5-lactone 6-phosphate => 6-Phospho-D-gluconate. Reaction R02035 (pgl), as in step 2 of module M00008.
3) 6-Phospho-D-gluconate => D-Ribulose 5-phosphate. Reaction R01528 or R10221. No gene is listed for this step.
4) D-Ribulose 5-phosphate <=> D-Xylulose 5-phosphate. Reaction R01529 (rpe), as in step 4 of module M00007.
5) From the product of step 3: D-Ribulose 5-phosphate <=> D-Ribose 5-phosphate. Reaction R01056 (rpiA, rpiB), as in step 5 of module M00007.
6) D-Ribose 5-phosphate + D-Xylulose 5-phosphate <=> Sedoheptulose 7-phosphate + D-Glyceraldehyde 3-phosphate. Reaction R01641 (tktA1, HELO_3973, HELO_3974, tktA2, tktA3), as in step 3 of module M00007.
7) Sedoheptulose 7-phosphate + D-Glyceraldehyde 3-phosphate <=> D-Erythrose 4-phosphate + D-Fructose 6-phosphate. Reaction R08575 (talA2, talA5, talA3, talA4, talA1), as in step 2 of module M00007.
8) D-Erythrose 4-phosphate + D-Xylulose 5-phosphate <=> D-Fructose 6-phosphate + D-Glyceraldehyde 3-phosphate. Reaction R01067 (tktA1, HELO_3973, HELO_3974, tktA2, tktA3), as in step 1 of module M00007.
9) D-Fructose 6-phosphate <=> alpha-D-Glucose 6-phosphate. alpha-D-Glucose 6-phosphate <=> D-Fructose 6-phosphate (R13199, EC 5.3.1.9). Catalysed by glucose-6-phosphate isomerase: pgi1 (HELO_4245), pgi2 (HELO_1718).
10) alpha-D-Glucose 6-phosphate <=> beta-D-Glucose 6-phosphate (R02739, EC 5.3.1.9). Catalysed by glucose-6-phosphate isomerase: pgi1, pgi2.

## Formaldehyde assimilation, ribulose monophosphate pathway (module M00345, partly present)
1) D-Ribulose 5-phosphate + Formaldehyde <=> D-arabino-Hex-3-ulose 6-phosphate. Reaction R05338. No gene is listed for this step.
2) D-arabino-Hex-3-ulose 6-phosphate <=> D-Fructose 6-phosphate. Reaction R05339. No gene is listed for this step.
3) D-Fructose 6-phosphate => D-Fructose 1,6-bisphosphate. ATP + D-Fructose 6-phosphate <=> ADP + D-Fructose 1,6-bisphosphate (R00756, EC 2.7.1.11). Catalysed by ATP-dependent phosphofructokinase / diphosphate-dependent phosphofructokinase: pfkA (HELO_2186).
4) D-Fructose 1,6-bisphosphate <=> D-Glyceraldehyde 3-phosphate. D-Fructose 1,6-bisphosphate <=> Glycerone phosphate + D-Glyceraldehyde 3-phosphate (R01068, EC 4.1.2.13). Catalysed by fructose-bisphosphate aldolase, class II: fbaA (HELO_1180); fructose-bisphosphate aldolase, class I: fbaB (HELO_1183).

## Further reactions
D-Ribose 5-phosphate <=> 5-Phospho-alpha-D-ribose 1-diphosphate. ATP + D-Ribose 5-phosphate <=> AMP + 5-Phospho-alpha-D-ribose 1-diphosphate (R01049, EC 2.7.6.1). Catalysed by ribose-phosphate pyrophosphokinase: prs (HELO_1877).
6-Phospho-D-gluconate => 6-Phospho-2-dehydro-D-gluconate. 6-Phospho-D-gluconate + NAD+ <=> 6-Phospho-2-dehydro-D-gluconate + NADH + H+ (R02032, EC 1.1.1.43). Catalysed by phosphogluconate 2-dehydrogenase: ghrB (HELO_1170).
6-Phospho-D-gluconate => 6-Phospho-2-dehydro-D-gluconate. 6-Phospho-D-gluconate + NADP+ <=> 6-Phospho-2-dehydro-D-gluconate + NADPH + H+ (R02034, EC 1.1.1.43). Catalysed by phosphogluconate 2-dehydrogenase: ghrB.
D-Fructose 6-phosphate <=> D-Fructose 1,6-bisphosphate. Diphosphate + D-Fructose 6-phosphate <=> Orthophosphate + D-Fructose 1,6-bisphosphate (R00764, EC 2.7.1.90). Catalysed by ATP-dependent phosphofructokinase / diphosphate-dependent phosphofructokinase: pfkA.
alpha-D-Glucose 6-phosphate <=> beta-D-Fructose 6-phosphate (R02740, EC 5.3.1.9). Catalysed by glucose-6-phosphate isomerase: pgi1, pgi2.
D-Gluconic acid => 6-Phospho-D-gluconate. ATP + D-Gluconic acid <=> ADP + 6-Phospho-D-gluconate (R01737, EC 2.7.1.12). Catalysed by gluconokinase: gntK (HELO_1782).
2-Keto-D-gluconic acid => 6-Phospho-2-dehydro-D-gluconate. ATP + 2-Keto-D-gluconic acid <=> ADP + 6-Phospho-2-dehydro-D-gluconate (R02658, EC 2.7.1.13). Catalysed by dehydrogluconokinase: kguK (HELO_1171).
D-Gluconic acid => 2-Keto-D-gluconic acid. D-Gluconic acid + FAD <=> 2-Keto-D-gluconic acid + FADH2 (R01741, EC 1.1.99.3). Catalysed by gluconate 2-dehydrogenase alpha chain: HELO_3277; gluconate 2-dehydrogenase gamma chain: HELO_3279.
D-Glycerate => 2-Phospho-D-glycerate. D-Glycerate + ATP <=> 2-Phospho-D-glycerate + ADP (R08572, EC 2.7.1.165). Catalysed by glycerate 2-kinase: gckA (HELO_1604).
D-Glucono-1,5-lactone => D-Gluconic acid. D-Glucono-1,5-lactone + H2O <=> D-Gluconic acid (R01519, EC 3.1.1.17). Catalysed by gluconolactonase: gnl (HELO_1553).
D-Ribose <=> D-Ribose 5-phosphate. ATP + D-Ribose <=> ADP + D-Ribose 5-phosphate (R01051, EC 2.7.1.15). Catalysed by ribokinase: rbsK (HELO_2555).
alpha-D-Ribose 1-phosphate <=> D-Ribose 5-phosphate (R01057, EC 5.4.2.2, 5.4.2.7). Catalysed by phosphopentomutase: deoB (HELO_3161); phosphomannomutase / phosphoglucomutase: algC (HELO_3829).
2-Deoxy-D-ribose 1-phosphate <=> 2-Deoxy-D-ribose 5-phosphate (R02749, EC 5.4.2.7). Catalysed by phosphopentomutase: deoB.
2-Deoxy-D-ribose 5-phosphate <=> D-Glyceraldehyde 3-phosphate. 2-Deoxy-D-ribose 5-phosphate <=> D-Glyceraldehyde 3-phosphate + Acetaldehyde (R01066, EC 4.1.2.4). Catalysed by deoxyribose-phosphate aldolase: deoC (HELO_3159).
Deoxyribose <=> 2-Deoxy-D-ribose 5-phosphate. 2-Deoxy-D-ribose 5-phosphate + ADP <=> Deoxyribose + ATP (R02750, EC 2.7.1.15). Catalysed by ribokinase: rbsK.
D-Glucose => D-Glucono-1,5-lactone. D-Glucose + Ubiquinone <=> D-Glucono-1,5-lactone + Ubiquinol (R06620, EC 1.1.5.2). Catalysed by quinoprotein glucose dehydrogenase: gcd (HELO_4006).

## Modules complete in this genome
PRPP biosynthesis, ribose-5P => PRPP (M00005)
Pentose phosphate pathway, non-oxidative phase, fructose-6P => ribose-5P (M00007)
Entner-Doudoroff pathway, glucose-6P => glyceraldehyde-3P + pyruvate (M00008)
